Lanosterol biosynthesis in Fonsecaea nubica

Class: Terpene metabolism. Proteins placed by automatic annotation (unreviewed entries).

Sub-pathway: lanosterol from farnesyl diphosphate
Step 2 of 3: squalene monooxygenase (EC 1.14.14.17). Genes: AYO20_08730 (A0A178CNP7)
  squalene + reduced [NADPH--hemoprotein reductase] + O2 = (S)-2,3-epoxysqualene + oxidized [NADPH--hemoprotein reductase] + H2O + H(+) [RHEA:25282]
